Organism: Bradyrhizobium cytisi. Proteins placed by automatic annotation (unreviewed entries).

Member: enoyl-[acyl-carrier-protein] reductase (NADH) (EC 1.3.1.9). Genes: fabI (FXB38_39300, A0A5S4VXB8), fabI (FXB38_19285, A0A5S4WMR2), fabI (FXB38_11345, A0A5S4WTV2), fabI (FXB38_19515, A0A5S4X1L6)
  a 2,3-saturated acyl-[ACP] + NAD(+) = a (2E)-enoyl-[ACP] + NADH + H(+) [RHEA:10240]
Member: beta-ketoacyl-[acyl-carrier-protein] synthase III (EC 2.3.1.180). Genes: fabH (FXB38_24565, A0A5S4WCW5)
  malonyl-[ACP] + acetyl-CoA + H(+) = 3-oxobutanoyl-[ACP] + CO2 + CoA [RHEA:12080]
Member: 3-hydroxyacyl-[acyl-carrier-protein] dehydratase (EC 4.2.1.59). Genes: fabA (FXB38_00425, A0A5S4X6U9)
  a (3R)-hydroxyacyl-[ACP] = a (2E)-enoyl-[ACP] + H2O [RHEA:13097]
Member: 3-hydroxyacyl-[acyl-carrier-protein] dehydratase (EC 4.2.1.59); trans-2-decenoyl-[acyl-carrier-protein] isomerase (EC 5.3.3.14). Genes: fabA (FXB38_11355, A0A5S4WZC2)
  a (3R)-hydroxyacyl-[ACP] = a (2E)-enoyl-[ACP] + H2O [RHEA:13097]
  (3R)-hydroxydecanoyl-[ACP] = (2E)-decenoyl-[ACP] + H2O [RHEA:41860]
  (2E)-decenoyl-[ACP] = (3Z)-decenoyl-[ACP] [RHEA:23568]
Member: 3-oxoacyl-[acyl-carrier-protein] reductase (EC 1.1.1.100). Genes: fabG (FXB38_21285, A0A5S4WJC2)
  a (3R)-hydroxyacyl-[ACP] + NADP(+) = a 3-oxoacyl-[ACP] + NADPH + H(+) [RHEA:17397]
Member: beta-ketoacyl-[acyl-carrier-protein] synthase I (EC 2.3.1.41); beta-ketoacyl-[acyl-carrier-protein] synthase II (EC 2.3.1.179). Genes: fabF (FXB38_21295, A0A5S4WL85), fabF (FXB38_06895, A0A5S4WZ35)
  a fatty acyl-[ACP] + malonyl-[ACP] + H(+) = a 3-oxoacyl-[ACP] + holo-[ACP] + CO2 [RHEA:22836]
  (9Z)-hexadecenoyl-[ACP] + malonyl-[ACP] + H(+) = 3-oxo-(11Z)-octadecenoyl-[ACP] + holo-[ACP] + CO2 [RHEA:55040]
Other members. Genes: accB (FXB38_34080, A0A5S4W6R4), acpP (FXB38_21290, A0A5S4WP48), FXB38_02185 (A0A5S4X0T6), accB (FXB38_00125, A0A5S4X376)

Pathway: fatty acid biosynthesis (lipid metabolism) in Bradyrhizobium cytisi.
